A KEGG organism pathway
Organism: Oleidesulfovibrio alaskensis (Prokaryotes > Bacteria > Thermodesulfobacteriota > Oleidesulfovibrio)
Derived from the reference map by orthology, which does not show that the pathway is active here.

[Reaction sequence 1]
Step 1: 5-(2-Hydroxyethyl)-4-methylthiazole => 4-Methyl-5-(2-phosphooxyethyl)thiazole. ATP + 5-(2-Hydroxyethyl)-4-methylthiazole <=> ADP + 4-Methyl-5-(2-phosphooxyethyl)thiazole (R04448, EC 2.7.1.50). Catalysed by hydroxyethylthiazole kinase: Dde_1378.
Step 2: New starting compound: 4-Amino-5-hydroxymethyl-2-methylpyrimidine => 4-Amino-2-methyl-5-(phosphooxymethyl)pyrimidine. ATP + 4-Amino-5-hydroxymethyl-2-methylpyrimidine <=> ADP + 4-Amino-2-methyl-5-(phosphooxymethyl)pyrimidine (R03471, EC 2.7.1.49). Catalysed by hydroxymethylpyrimidine/phosphomethylpyrimidine kinase: Dde_2688.
Step 3: 4-Amino-2-methyl-5-(phosphooxymethyl)pyrimidine => 4-Amino-5-hydroxymethyl-2-methylpyrimidine diphosphate. ATP + 4-Amino-2-methyl-5-(phosphooxymethyl)pyrimidine <=> ADP + 4-Amino-5-hydroxymethyl-2-methylpyrimidine diphosphate (R04509, EC 2.7.4.7). Catalysed by hydroxymethylpyrimidine/phosphomethylpyrimidine kinase: Dde_2688.
Step 4: 4-Amino-5-hydroxymethyl-2-methylpyrimidine diphosphate + 4-Methyl-5-(2-phosphooxyethyl)thiazole => Thiamin monophosphate. 4-Amino-5-hydroxymethyl-2-methylpyrimidine diphosphate + 4-Methyl-5-(2-phosphooxyethyl)thiazole <=> Diphosphate + Thiamin monophosphate (R03223, EC 2.5.1.3). Catalysed by thiamine-phosphate pyrophosphorylase: Dde_1379, Dde_1558.

[Reaction sequence 2 (genes listed for only part of it)]
Step 1: Sulfur-carrier protein => Adenylyl-[sulfur-carrier protein]. Sulfur-carrier protein + ATP <=> Adenylyl-[sulfur-carrier protein] + Diphosphate (R07459, EC 2.7.7.73). Catalysed by sulfur carrier protein ThiS adenylyltransferase: Dde_1557.
Step 2: Adenylyl-[sulfur-carrier protein] => Thiocarboxy-[sulfur-carrier protein]. Reaction R07461. No gene is listed for this step.
Step 3: New starting compound: L-Tyrosine => Iminoglycine. L-Tyrosine + S-Adenosyl-L-methionine + Reduced acceptor <=> Iminoglycine + 4-Cresol + 5'-Deoxyadenosine + L-Methionine + Acceptor (R10246, EC 4.1.99.19). Catalysed by 2-iminoacetate synthase: Dde_1556, Dde_1148, Dde_2278.
Step 4: 1-Deoxy-D-xylulose 5-phosphate + Iminoglycine + Thiocarboxy-[sulfur-carrier protein] => 2-[(2R,5Z)-2-Carboxy-4-methylthiazol-5(2H)-ylidene]ethyl phosphate. 1-Deoxy-D-xylulose 5-phosphate + Iminoglycine + Thiocarboxy-[sulfur-carrier protein] <=> 2-[(2R,5Z)-2-Carboxy-4-methylthiazol-5(2H)-ylidene]ethyl phosphate + Sulfur-carrier protein + 2 H2O (R10247, EC 2.8.1.10). Catalysed by thiazole synthase: Dde_1555.
Step 5: 2-[(2R,5Z)-2-Carboxy-4-methylthiazol-5(2H)-ylidene]ethyl phosphate => 2-(2-Carboxy-4-methylthiazol-5-yl)ethyl phosphate. Reaction R09977. No gene is listed for this step.
Step 6: New starting compound: Aminoimidazole ribotide => 4-Amino-2-methyl-5-(phosphooxymethyl)pyrimidine. Aminoimidazole ribotide + S-Adenosyl-L-methionine <=> 4-Amino-2-methyl-5-(phosphooxymethyl)pyrimidine + 5'-Deoxyadenosine + L-Methionine + Formate + CO (R03472, EC 4.1.99.17). Catalysed by phosphomethylpyrimidine synthase: Dde_1680.
Step 7: 4-Amino-2-methyl-5-(phosphooxymethyl)pyrimidine => 4-Amino-5-hydroxymethyl-2-methylpyrimidine diphosphate. Reaction R04509 (Dde_2688), as in step 3 of reaction sequence 1.
Step 8: 4-Amino-5-hydroxymethyl-2-methylpyrimidine diphosphate + 2-(2-Carboxy-4-methylthiazol-5-yl)ethyl phosphate => Thiamin monophosphate. 4-Amino-5-hydroxymethyl-2-methylpyrimidine diphosphate + 2-(2-Carboxy-4-methylthiazol-5-yl)ethyl phosphate <=> Thiamin monophosphate + Diphosphate + CO2 (R10712, EC 2.5.1.3). Catalysed by thiamine-phosphate pyrophosphorylase: Dde_1379, Dde_1558.
Step 9: Thiamin monophosphate => Thiamin diphosphate. ATP + Thiamin monophosphate <=> ADP + Thiamin diphosphate (R00617, EC 2.7.4.16). Catalysed by thiamine-monophosphate kinase: Dde_3570.

[Further reactions]
  Thiamin monophosphate => Thiamine. Thiamin monophosphate + H2O <=> Thiamine + Orthophosphate (R02135, EC 3.1.3.1, 3.1.3.100). Catalysed by alkaline phosphatase: Dde_1216; ribosome biogenesis GTPase / thiamine phosphate phosphatase: Dde_3170.
  Thiamin diphosphate => Thiamin monophosphate. Thiamin diphosphate + H2O <=> Thiamin monophosphate + Orthophosphate (R00615, EC 3.6.1.-). Catalysed by ribosome biogenesis GTPase / thiamine phosphate phosphatase: Dde_3170.
  Thiamin diphosphate => Thiamin triphosphate. Thiamin diphosphate + ADP <=> Thiamin triphosphate + AMP (R11319, EC 2.7.4.3). Catalysed by adenylate kinase: Dde_2028.
  Thiamine => 5-(2-Hydroxyethyl)-4-methylthiazole. Thiamine + Pyridine <=> Heteropyrithiamine + 5-(2-Hydroxyethyl)-4-methylthiazole (R02863, EC 2.5.1.2). Catalysed by thiamine pyridinylase: Dde_0637.
  D-Glyceraldehyde 3-phosphate + Pyruvate => 1-Deoxy-D-xylulose 5-phosphate. Pyruvate + D-Glyceraldehyde 3-phosphate <=> 1-Deoxy-D-xylulose 5-phosphate + CO2 (R05636, EC 2.2.1.7). Catalysed by 1-deoxy-D-xylulose-5-phosphate synthase: Dde_2200.
  [Enzyme]-cysteine + L-Cysteine => [Enzyme]-S-sulfanylcysteine. [Enzyme]-cysteine + L-Cysteine <=> [Enzyme]-S-sulfanylcysteine + L-Alanine (R07460, EC 2.8.1.7). Catalysed by cysteine desulfurase: Dde_3079.

The pathway described above: Thiamine metabolism - Oleidesulfovibrio alaskensis
KEGG pathway dde00730
Class: Metabolism > Metabolism of cofactors and vitamins

[Modules complete in this genome]
  Thiamine salvage pathway, HMP/HET => TMP (M00899)
